Lysine biosynthesis in Agreia COWG

Genome GCF_904528075.1 (Actinomycetota); 11 of 12 orthologous groups present.

- MetL1, Aspartate kinase (COG0527; EC 2.7.2.4): AGREI_RS03400 (WP_202566127.1, 423 aa)
  L-aspartate + ATP = 4-phospho-L-aspartate + ADP
- Asd, Aspartate-semialdehyde dehydrogenase (COG0136; EC 1.2.1.11): AGREI_RS03405 (WP_202566128.1, 355 aa)
  L-aspartate 4-semialdehyde + phosphate + NADP(+) = 4-phospho-L-aspartate + NADPH + H(+)
- DapA, 4-hydroxy-tetrahydrodipicolinate synthase (COG0329; EC 4.3.3.7): AGREI_RS06185 (WP_202566850.1, 325 aa)
  L-aspartate 4-semialdehyde + pyruvate = (2S,4S)-4-hydroxy-2,3,4,5-tetrahydrodipicolinate + H2O + H(+)
- DapB, 4-hydroxy-tetrahydrodipicolinate reductase (COG0289; EC 1.17.1.8): AGREI_RS08475 (WP_202562802.1, 271 aa)
  (1) (S)-2,3,4,5-tetrahydrodipicolinate + NAD(+) + H2O = (2S,4S)-4-hydroxy-2,3,4,5-tetrahydrodipicolinate + NADH + H(+). (2) (S)-2,3,4,5-tetrahydrodipicolinate + NADP(+) + H2O = (2S,4S)-4-hydroxy-2,3,4,5-tetrahydrodipicolinate + NADPH + H(+)
- DapD, Tetrahydrodipicolinate N-succinyltransferase (COG2171; EC 2.3.1.117): AGREI_RS09840 (WP_202563354.1, 326 aa)
  (S)-2,3,4,5-tetrahydrodipicolinate + succinyl-CoA + H2O = (S)-2-succinylamino-6-oxoheptanedioate + CoA
- AbgB, N-acetyldiaminopimelate deacetylase (COG1473; EC 3.5.1.47): AGREI_RS08025 (WP_202567156.1, 406 aa)
  N-acetyl-(2S,6S)-2,6-diaminopimelate + H2O = (2S,6S)-2,6-diaminopimelate + acetate
- DapF, Diaminopimelate epimerase (COG0253; EC 5.1.1.7): AGREI_RS06245 (WP_202566860.1, 293 aa)
  (2S,6S)-2,6-diaminopimelate = meso-2,6-diaminopimelate
- LysA, Diaminopimelate decarboxylase (COG0019; EC 4.1.1.20): AGREI_RS08965 (WP_202562888.1, 488 aa)
  meso-2,6-diaminopimelate + H(+) = L-lysine + CO2
- ARO8, 2-aminoadipate aminotransferase (COG1167; EC 2.6.1.39): AGREI_RS04725 (WP_237657148.1, 445 aa), AGREI_RS12915 (WP_202564136.1, 479 aa), AGREI_RS16410 (WP_202565528.1, 439 aa)
  L-2-aminoadipate + 2-oxoglutarate = 2-oxoadipate + L-glutamate
- Lys2b, 2-aminoadipate reductase (COG3320; EC 1.2.1.31): AGREI_RS12035 (WP_237656951.1, 772 aa)
  (1) (S)-2-amino-6-oxohexanoate + NADP(+) + H2O = L-2-aminoadipate + NADPH + 2 H(+). (2) (S)-2-amino-6-oxohexanoate + NAD(+) + H2O = L-2-aminoadipate + NADH + 2 H(+)
- Saccharopine reductase, EC 1.5.1.10 (COG1748): AGREI_RS03180 (WP_202566088.1, 428 aa)
Not found in this genome: LysX (COG0189)
